MapMan bin: RNA processing > pre-mRNA splicing > spliceosome-associated non-snRNP factor activities
Species: Carpinus fangiana
Database: MapMan bin assignment (PLAZA 5.0)
Identifier: 16.2.6
Parent bin: RNA processing > pre-mRNA splicing
Child terms with annotated genes: RNA processing > pre-mRNA splicing > spliceosome-associated non-snRNP factor activities > splicing factor (SR30/34) (2); RNA processing > pre-mRNA splicing > spliceosome-associated non-snRNP factor activities > SMU splicing factor complex (3); RNA processing > pre-mRNA splicing > spliceosome-associated non-snRNP factor activities > splicing factor (SCL28/30/33) (1); RNA processing > pre-mRNA splicing > spliceosome-associated non-snRNP factor activities > splicing factor (RS31/40/41) (4); RNA processing > pre-mRNA splicing > spliceosome-associated non-snRNP factor activities > splicing factor (RSZ21/22) (1); RNA processing > pre-mRNA splicing > spliceosome-associated non-snRNP factor activities > splicing factor (RSZ32/33) (2); RNA processing > pre-mRNA splicing > spliceosome-associated non-snRNP factor activities > splicing factor (PTB) (2); RNA processing > pre-mRNA splicing > spliceosome-associated non-snRNP factor activities > splicing regulatory kinase (PRP4K) (2); RNA processing > pre-mRNA splicing > spliceosome-associated non-snRNP factor activities > splicing factor (SLU7) (2)

RNA processing > pre-mRNA splicing > spliceosome-associated non-snRNP factor activities > splicing factor (SR30/34) (2):
Cfa005920, Cfa006635

RNA processing > pre-mRNA splicing > spliceosome-associated non-snRNP factor activities > SMU splicing factor complex (3):
- Cfa002936
- Cfa008117
- Cfa025083

RNA processing > pre-mRNA splicing > spliceosome-associated non-snRNP factor activities > splicing factor (SCL28/30/33) (1):
- Cfa001468

RNA processing > pre-mRNA splicing > spliceosome-associated non-snRNP factor activities > splicing factor (RS31/40/41) (4):
- Cfa003770
- Cfa004186
- Cfa007881
- Cfa008278

RNA processing > pre-mRNA splicing > spliceosome-associated non-snRNP factor activities > splicing factor (RSZ21/22) (1):
- Cfa013291

RNA processing > pre-mRNA splicing > spliceosome-associated non-snRNP factor activities > splicing factor (RSZ32/33) (2):
Cfa001562, Cfa017463

RNA processing > pre-mRNA splicing > spliceosome-associated non-snRNP factor activities > splicing factor (PTB) (2):
- Cfa007576
- Cfa016369

RNA processing > pre-mRNA splicing > spliceosome-associated non-snRNP factor activities > splicing regulatory kinase (PRP4K) (2):
Cfa026059, Cfa018611

RNA processing > pre-mRNA splicing > spliceosome-associated non-snRNP factor activities > splicing factor (SLU7) (2):
- Cfa002423
- Cfa024276
